Pyruvate fermentation in Leptolyngbya iicbica LK

Class: Fermentation. Proteins placed by automatic annotation (unreviewed entries).

Sub-pathway: formate from pyruvate
Step 1 of 1: formate C-acetyltransferase (EC 2.3.1.54). Genes: pflB (DYY88_08775, A0A4Q7E8M8)
  formate + acetyl-CoA = pyruvate + CoA [RHEA:11844]
